Pathway: alpha-Linolenic acid metabolism - Geothrix oryzae
KEGG pathway gex00592
Organism: Geothrix oryzae (Prokaryotes > Bacteria > Acidobacteriota > Geothrix)
Projected from a reference pathway through KEGG orthologs, so not all of it need apply to this organism.
Only part of this genome's gene assignments is listed here.
Class: Metabolism > Lipid metabolism

Reactions:
- 3-Oxo-OPC8-CoA => OPC6-CoA. OPC6-CoA + Acetyl-CoA <=> CoA + 3-Oxo-OPC8-CoA (R07891, EC 2.3.1.16). Catalysed by acetyl-CoA acyltransferase: GETHOR_19950.
- 3-Oxo-OPC6-CoA => OPC4-CoA. OPC4-CoA + Acetyl-CoA <=> CoA + 3-Oxo-OPC6-CoA (R07895, EC 2.3.1.16). Catalysed by acetyl-CoA acyltransferase: GETHOR_19950.
- 3-Oxo-OPC4-CoA => (+)-7-Isojasmonic acid CoA. (+)-7-Isojasmonic acid CoA + Acetyl-CoA <=> CoA + 3-Oxo-OPC4-CoA (R07899, EC 2.3.1.16). Catalysed by acetyl-CoA acyltransferase: GETHOR_19950.
